MapMan bin: Protein homeostasis > ubiquitin-proteasome system > ubiquitin-fold protein conjugation > RUB/NEDD8 conjugation (neddylation) > RUB ligase E3 activities > RUB ligase E3 protein (RBX1)
Species: Oryza sativa ssp. indica
Database: MapMan bin assignment (PLAZA 5.0)
Identifier: 19.2.2.3.4.1
Parent bin: Protein homeostasis > ubiquitin-proteasome system > ubiquitin-fold protein conjugation > RUB/NEDD8 conjugation (neddylation) > RUB ligase E3 activities

Genes assigned to this bin (2):
- OsR498G0100024900.01
- OsR498G0204625900.01
